Protein modification > phosphorylation > TKL protein kinase superfamily > LRR-VI protein kinase families
Panicum hallii, MapMan bin assignment (PLAZA 5.0)

Identifier: 18.4.1.6
Parent bin: Protein modification > phosphorylation > TKL protein kinase superfamily
Child terms with annotated genes: Protein modification > phosphorylation > TKL protein kinase superfamily > LRR-VI protein kinase families > protein kinase (LRR-VI-1) (4); Protein modification > phosphorylation > TKL protein kinase superfamily > LRR-VI protein kinase families > protein kinase (LRR-VI-2) (10)

Protein modification > phosphorylation > TKL protein kinase superfamily > LRR-VI protein kinase families > protein kinase (LRR-VI-1) (4):
- Pahal.8G082100
- Pahal.2G036600
- Pahal.4G098200
- Pahal.9G056700

Protein modification > phosphorylation > TKL protein kinase superfamily > LRR-VI protein kinase families > protein kinase (LRR-VI-2) (10):
Pahal.5G516300, Pahal.7G342800, Pahal.3G323900, Pahal.3G002000, Pahal.2G499000, Pahal.3G244400, Pahal.9G500800, Pahal.5G209700, Pahal.7G233700, Pahal.3G183200
